Pantothenate/CoA biosynthesis in Natrialba magadii ATCC 43099

Genome GCF_000025625.1 (Euryarchaeota); 8 of 13 orthologous groups present.

- PanB, Ketopantoate hydroxymethyltransferase (COG0413; EC 2.1.2.11): NMAG_RS03335 (WP_004216466.1, 270 aa)
  (6R)-5,10-methylene-5,6,7,8-tetrahydrofolate + 3-methyl-2-oxobutanoate + H2O = 2-dehydropantoate + (6S)-5,6,7,8-tetrahydrofolate
- PanE, Ketopantoate reductase (COG1893; EC 1.1.1.169): NMAG_RS09550 (WP_004267455.1, 310 aa), NMAG_RS13350 (WP_012996724.1, 621 aa)
  (R)-pantoate + NADP(+) = 2-dehydropantoate + NADPH + H(+)
- GadA, Aspartate 1-decarboxylase (COG0076; EC 4.1.1.11): NMAG_RS12505 (WP_004215196.1, 365 aa)
  L-aspartate + H(+) = beta-alanine + CO2
- aPPS, Archaeal pantothenate synthetase (pantoate--beta-alanine ligase, ADP-forming) (COG1701; EC 6.3.2.44): NMAG_RS05145 (WP_049916413.1, 258 aa)
  (R)-pantoate + beta-alanine + ATP = (R)-pantothenate + ADP + phosphate + H(+)
- PoK, Archaeal pantoate kinase (COG1829; EC 2.7.1.169): NMAG_RS05135 (WP_004216927.1, 279 aa)
  (R)-pantoate + ATP = (R)-4-phosphopantoate + ADP + H(+)
- CoaBC, Phosphopantothenoylcysteine synthetase (COG0452; EC 4.1.1.36;EC 6.3.2.5): NMAG_RS11915 (WP_004215355.1, 385 aa)
  N-[(R)-4-phosphopantothenoyl]-L-cysteine + H(+) = (R)-4'-phosphopantetheine + CO2; (R)-4'-phosphopantothenate + L-cysteine + CTP = N-[(R)-4-phosphopantothenoyl]-L-cysteine + CMP + diphosphate + H(+)
- CAB4, Phosphopantetheine adenylyltransferase (COG1019; EC 2.7.7.3): NMAG_RS02340 (WP_004214079.1, 173 aa)
  (R)-4'-phosphopantetheine + ATP + H(+) = 3'-dephospho-CoA + diphosphate
- CoaE, Dephospho-CoA kinase (COG0237; EC 2.7.1.24): NMAG_RS08640 (WP_004267641.1, 218 aa)
  3'-dephospho-CoA + ATP = ADP + CoA + H(+)
Not found in this genome: PanD (COG0853), PanC (COG0414), CoaA (COG1072), PanK (COG5146), CoaD (COG0669)
